N(7)-methylguanine-tRNA biosynthesis in Thermothielavioides terrestris NRRL 8126

Class: tRNA modification. Proteins placed by automatic annotation (unreviewed entries).

Member: tRNA (guanine(46)-N(7))-methyltransferase (EC 2.1.1.33). Genes: TRM8 (THITE_2109842, G2QY15)
  guanosine(46) in tRNA + S-adenosyl-L-methionine = N(7)-methylguanosine(46) in tRNA + S-adenosyl-L-homocysteine [RHEA:42708]
Other members. Genes: THITE_2113829 (G2R498)
